Organism: Marchantia polymorpha
Source: MapMan bin assignment (PLAZA 5.0)

Genes assigned to this bin (1):
- Mapoly0105s0038

MapMan bin: Photosynthesis > photophosphorylation > photosystem II > repair and reassembly cycle > protease (FtsH1/5)
Identifier: 1.1.1.4.1
Parent bin: Photosynthesis > photophosphorylation > photosystem II > repair and reassembly cycle
